# Amino acid metabolism > amino acid degradation > branched-chain amino acids > acyl-CoA dehydrogenase oxidation > ETF electron transfer flavoprotein heterodimer

Organism: Zea mays
Source: MapMan bin assignment (MapMan store resource 537)

Amino acid metabolism > amino acid degradation > branched-chain amino acids > acyl-CoA dehydrogenase oxidation > ETF electron transfer flavoprotein heterodimer > subunit alpha (2):
- LOC103628645 (electron transfer flavoprotein subunit alpha, mitochondrial)
- LOC100191322 (Electron transfer flavoprotein subunit alpha mitochondrial)

Amino acid metabolism > amino acid degradation > branched-chain amino acids > acyl-CoA dehydrogenase oxidation > ETF electron transfer flavoprotein heterodimer > subunit beta (2):
- LOC100284068 (electron transfer flavoprotein beta-subunit)
- LOC100382262 (uncharacterized LOC100382262)

Identifier: 4.6.7.8.1
Parent bin: Amino acid metabolism > amino acid degradation > branched-chain amino acids > acyl-CoA dehydrogenase oxidation
Child terms with annotated genes: Amino acid metabolism > amino acid degradation > branched-chain amino acids > acyl-CoA dehydrogenase oxidation > ETF electron transfer flavoprotein heterodimer > subunit alpha (2); Amino acid metabolism > amino acid degradation > branched-chain amino acids > acyl-CoA dehydrogenase oxidation > ETF electron transfer flavoprotein heterodimer > subunit beta (2)
